Type II secretion/Type IV pili in Acidothermaceae bacterium B102

Genome GCA_033097465.1 (Actinomycetota); 9 of 27 orthologous groups present.

- GspE, Type II secretion system/type IV pilus assembly ATPase GspE/PulE/PilB (COG2804): acdb102_03850 (BEP12074.1, 663 aa), acdb102_11900 (BEP12879.1, 894 aa), acdb102_26160 (BEP14305.1, 579 aa), acdb102_43660 (BEP16055.1, 554 aa)
- GspF, Type II secretion system/type IV pilus membrane platform protein GspF/PulF/PilC (COG1459): acdb102_26180 (BEP14307.1, 368 aa), acdb102_43640 (BEP16053.1, 408 aa)
- GspL, Type II secretion system/type IV pilus alignment protein GspL/PulL/PilM (COG4972): acdb102_43590 (BEP16048.1, 352 aa)
- GspM, Type II secretion system/type IV pilus alignment protein GspM/PulM/PilN (COG3166): acdb102_43580 (BEP16047.1, 234 aa)
- GspO, Type II secretion system/type IV prepilin peptidase GspO/PulO/PilD (COG1989): acdb102_43600 (BEP16049.1, 265 aa)
- GspO, Type II secretion system/type IV prepilin peptidase GspO/PulO/PilD (COG2165): acdb102_26190 (BEP14308.1, 136 aa), acdb102_26200 (BEP14309.1, 179 aa), acdb102_26220 (BEP14311.1, 111 aa), acdb102_35220 (BEP15211.1, 810 aa), acdb102_35230 (BEP15212.1, 221 aa), acdb102_43610 (BEP16050.1, 151 aa), acdb102_43620 (BEP16051.1, 147 aa), acdb102_43630 (BEP16052.1, 148 aa)
- PilO, Type II secretion system/type IV pilus alignment protein PilO (COG3167): acdb102_43570 (BEP16046.1, 304 aa)
- PilF, Type IV pilus assembly pilotin PilF, contains TPR repeats (COG3063): acdb102_12500 (BEP12939.1, 442 aa), acdb102_33460 (BEP15035.1, 867 aa)
- PilT, Type IV pilus retraction ATPase PilT/PilU (COG2805): acdb102_01890 (BEP11878.1, 359 aa), acdb102_26250 (BEP14314.1, 364 aa), acdb102_43650 (BEP16054.1, 505 aa)
Not found in this genome: EpsS (COG6003), FimT (COG4970), GspC (COG3031), GspD (COG1450), GspN (COG6001), GspS (COG6002), ComE (COG4796), PulJ (COG4795), FimV (COG3170), PilA (COG4969), PilE (COG4968), PilJ (COG6004), PilV (COG4967), PilW (COG4966), PilX (COG4726), PilY1 (COG3419), PilX2 (COG6006), PilY2 (COG6005)
